L-phenylalanine biosynthesis in Bacteroides stercoris

Class: Amino-acid biosynthesis. Proteins placed by automatic annotation (unreviewed entries).

Sub-pathway: phenylpyruvate from prephenate
Step 1 of 1: prephenate dehydratase (EC 4.2.1.51). Genes: pheA (AA415_01920, A0A108T7P4)
  prephenate + H(+) = 3-phenylpyruvate + CO2 + H2O [RHEA:21648]
